Methionine Metabolism in Mangrovimonas yunxiaonensis LY01
Subsystem of EMBL GEMs Mangrovimonas yunxiaonensis LY01, a genome-scale metabolic model of Mangrovimonas yunxiaonensis LY01. It holds 19 reactions and 12 genes.
The model file names no subsystems; reactions are grouped by the subsystem or pathway that their identifiers have in BiGG, VMH, KEGG or MetaCyc, so a group may be only a fragment of its pathway.

reaction | equation | compartment | EC | gene rule | PMID
HSERTA: Homoserine O trans acetylase | Acetyl-CoA + L-Homoserine <=> CoA + O Acetyl L homoserine | cytosol | 2.3.1.31 | WP_036118934.1 | -
AHSERL2: O acetylhomoserine  thiol  lyase | Hydrogen sulfide + O Acetyl L homoserine => Acetate + H+ + L-Homocysteine | cytosol | 2.5.1.49 | WP_036118934.1 or WP_036120530.1 | -
AHCi: Adenosylhomocysteinase | S-Adenosyl-L-homocysteine + H2O <=> Adenosine + L-Homocysteine | cytosol | 3.3.1.1 | WP_036120835.1 | -
CYSTS: Cystathionine beta synthase | L-Homocysteine + L-Serine => L-Cystathionine + H2O | cytosol | 4.2.1.22 | WP_036118372.1 or WP_036123500.1 | -
CYSTGL: Cystathionine g lyase | L-Cystathionine + H2O => 2-Oxobutanoate + L-Cysteine + Ammonium | cytosol | 4.4.1.1 | WP_036120530.1 | -
METB1: Metb1 | L-Cysteine + O Acetyl L homoserine => Acetate + L-Cystathionine + H+ | cytosol | 2.5.1.48 | WP_036120530.1 | -
SHSL1: O-succinylhomoserine lyase (L-cysteine) | L-Cysteine + O-Succinyl-L-homoserine => L-Cystathionine + H+ + Succinate | cytosol | 2.5.1.48 | WP_036118934.1 or WP_036120530.1 | -
METS: Methionine synthase | 5-Methyltetrahydrofolate + L-Homocysteine => H+ + L-Methionine + 5,6,7,8-Tetrahydrofolate | cytosol | 2.1.1.13 | WP_036118899.1 | -
METAT: Methionine adenosyltransferase | ATP + H2O + L-Methionine => S-Adenosyl-L-methionine + Phosphate + Diphosphate | cytosol | 2.5.1.6 | WP_036118938.1 | -
CYTOM: Cytosine 5 methyltransferase | S-Adenosyl-L-methionine + Cytosine <=> S-Adenosyl-L-homocysteine + H+ + 5-Methylcytosine | cytosol | 2.1.1.37 | - | -
METGL: Methionine g lyase | H2O + L-Methionine => 2-Oxobutanoate + Ammonium + Methanethiol | cytosol | 4.4.1.11 | WP_036118929.1 | -
METOX1s: Methionine oxidation (spontaneous) | Hydrogen peroxide + L-Methionine => H2O + L-Methionine Sulfoxide | cytosol | - | none (spontaneous) | -
METSOXR1: L-methionine-S-oxide reductase | L-Methionine Sulfoxide + Reduced thioredoxin => H2O + L-Methionine + Oxidized thioredoxin | cytosol | 1.8.4.14 | WP_036121624.1 or (WP_036120996.1 and WP_036121624.1) or (WP_036121624.1 and WP_036122749.1) | -
METOX2s: Methionine oxidation 2 (spontaneous) | Hydrogen peroxide + L-Methionine => H2O + L-methionine-R-sulfoxide | cytosol | - | none (spontaneous) | -
METSOXR2: L-methionine-R-sulfoxide reductase | L-methionine-R-sulfoxide + Reduced thioredoxin => H2O + L-Methionine + Oxidized thioredoxin | cytosol | 1.8.4.14 | WP_084176689.1 | -
METS_1: METS | 5-Methyltetrahydrofolate + L-Homocysteine => L-Methionine + 5,6,7,8-Tetrahydrofolate | cytosol | 2.1.1.13 | WP_036118899.1 | -
HSST: Homoserine O-succinyltransferase | L-Homoserine + Succinyl-CoA => CoA + O-Succinyl-L-homoserine | cytosol | 2.3.1.46 | - | -
SHSL2r: O-succinylhomoserine lyase (H2S) | Hydrogen sulfide + O-Succinyl-L-homoserine => H+ + L-Homocysteine + Succinate | cytosol | 2.5.1.48 | WP_036118934.1 or WP_036120530.1 | -
SHSL4r: O succinylhomoserine lyase  elimination   reversible | H2O + O-Succinyl-L-homoserine => 2-Oxobutanoate + H+ + Ammonium + Succinate | cytosol | 4.2.99.9 | WP_036120530.1 | -

Genes: WP_036120835.1, WP_036118934.1, WP_036120530.1, WP_036118372.1, WP_036123500.1, WP_036118938.1, WP_036118929.1, WP_036118899.1, WP_036121624.1, WP_036120996.1, WP_036122749.1, WP_084176689.1